Peptide metabolism in Eikenella corrodens ATCC 23834
Subsystem of AGORA2 Eikenella corrodens ATCC 23834, a genome-scale metabolic model of Eikenella corrodens ATCC 23834, version 2.01. It holds 18 reactions and 4 genes.

- L-alanyl-L-aspartate + H2O <=> L-alanine + L-aspartate in the cytosol. Hydrolysis of L-alanyl-L-aspartate (EC 3.4.11.23), encoded by g.2194.peg.420 or g.2194.peg.2201 or g.2194.peg.1386 or g.2194.peg.969.
- L-alanyl-L-glutamine + H2O <=> L-alanine + L-glutamine in the cytosol. Hydrolysis of L-alanyl-L-glutamine (EC 3.4.11.23), encoded by g.2194.peg.420 or g.2194.peg.2201 or g.2194.peg.1386 or g.2194.peg.969.
- L-alanyl-L-glutamate + H2O <=> L-alanine + L-glutamate in the cytosol. Hydrolysis of L-alanyl-L-glutamate (EC 3.4.11.23), encoded by g.2194.peg.420 or g.2194.peg.2201 or g.2194.peg.1386 or g.2194.peg.969.
- L-alanylglycine + H2O <=> L-alanine + Glycine in the cytosol. Hydrolysis of L-alanylglycine (EC 3.4.11.23), encoded by g.2194.peg.420 or g.2194.peg.2201 or g.2194.peg.1386 or g.2194.peg.969.
- L-alanyl-L-histidine + H2O <=> L-alanine + L-histidine in the cytosol. Hydrolysis of L-alanyl-L-histidine (EC 3.4.11.23), encoded by g.2194.peg.420 or g.2194.peg.2201 or g.2194.peg.1386 or g.2194.peg.969.
- L-alanyl-L-leucine + H2O <=> L-alanine + L-leucine in the cytosol. Hydrolysis of L-alanyl-L-leucine (EC 3.4.11.23), encoded by g.2194.peg.420 or g.2194.peg.2201 or g.2194.peg.1386 or g.2194.peg.969.
- L-alanyl-L-threonine + H2O <=> L-alanine + L-threonine in the cytosol. Hydrolysis of L-alanyl-L-threonine (EC 3.4.11.23), encoded by g.2194.peg.420 or g.2194.peg.2201 or g.2194.peg.1386 or g.2194.peg.969.
- H2O + L-methionyl-L-alanine <=> L-alanine + L-methionine in the cytosol. Hydrolysis of L-methionyl-L-alanine (EC 3.4.11.23), encoded by g.2194.peg.420 or g.2194.peg.2201 or g.2194.peg.1386 or g.2194.peg.969.
- Glycyl-L-methionine + H2O <=> Glycine + L-methionine in the cytosol. Hydrolysis of Glycyl-L-methionine (EC 3.4.11.23), encoded by g.2194.peg.420 or g.2194.peg.2201 or g.2194.peg.1386 or g.2194.peg.969.
- Glycyl-L-asparagine + H2O <=> L-asparagine + Glycine in the cytosol. Hydrolysis of Glycyl-L-asparagine (EC 3.4.11.23), encoded by g.2194.peg.420 or g.2194.peg.2201 or g.2194.peg.1386 or g.2194.peg.969.
- Glycyl-L-aspartate + H2O <=> L-aspartate + Glycine in the cytosol. Hydrolysis of Glycyl-L-aspartate (EC 3.4.11.23), encoded by g.2194.peg.420 or g.2194.peg.2201 or g.2194.peg.1386 or g.2194.peg.969.
- Glycyl-L-glutamine + H2O <=> L-glutamine + Glycine in the cytosol. Hydrolysis of Glycyl-L-glutamine (EC 3.4.11.23), encoded by g.2194.peg.420 or g.2194.peg.2201 or g.2194.peg.1386 or g.2194.peg.969.
- Glycyl-L-glutamate + H2O <=> L-glutamate + Glycine in the cytosol. Hydrolysis of Glycyl-L-glutamate (EC 3.4.11.23), encoded by g.2194.peg.420 or g.2194.peg.2201 or g.2194.peg.1386 or g.2194.peg.969.
- Glycylleucine + H2O <=> Glycine + L-leucine in the cytosol. Hydrolysis of Glycylleucine (EC 3.4.11.2), encoded by g.2194.peg.420 or g.2194.peg.2201 or g.2194.peg.1386 or g.2194.peg.969.
- Glycylphenylalanine + H2O <=> Glycine + L-phenylalanine in the cytosol. Hydrolysis of Glycylphenylalanine (EC 3.4.11.2), encoded by g.2194.peg.420 or g.2194.peg.2201 or g.2194.peg.1386 or g.2194.peg.969.
- Glycylproline + H2O <=> Glycine + L-proline in the cytosol. Hydrolysis of Prolylglycine (EC 3.4.13.18), encoded by g.2194.peg.420 or g.2194.peg.2201 or g.2194.peg.1386 or g.2194.peg.969.
- Glycyl-L-tyrosine + H2O <=> Glycine + L-tyrosine in the cytosol. Hydrolysis of Glycyl-L-tyrosine (EC 3.4.11.23), encoded by g.2194.peg.420 or g.2194.peg.2201 or g.2194.peg.1386 or g.2194.peg.969.
- Gly-Cys + H2O => L-cysteine + Glycine in the cytosol. Gly-Cys aminopeptidase, encoded by g.2194.peg.420 or g.2194.peg.2201 or g.2194.peg.1386 or g.2194.peg.969.